# Glycolysis / Gluconeogenesis - Dehalococcoides sp. UCH007
KEGG pathway duc00010
Organism: Dehalococcoides sp. UCH007 (Prokaryotes > Bacteria > Chloroflexota > Dehalococcoides)
Derived from the reference map by orthology, which does not show that the pathway is active here.
Class: Metabolism > Carbohydrate metabolism

Glycolysis is the process of converting glucose into pyruvate and generating small amounts of ATP (energy) and NADH (reducing power). It is a central pathway that produces important precursor metabolites: six-carbon compounds of glucose-6P and fructose-6P and three-carbon compounds of glycerone-P, glyceraldehyde-3P, glycerate-3P, phosphoenolpyruvate, and pyruvate. Acetyl-CoA, another important precursor metabolite, is produced by oxidative decarboxylation of pyruvate. When the enzyme genes of this pathway are examined in completely sequenced genomes, the reaction steps of three-carbon compounds from glycerone-P to pyruvate form a conserved core module, which is found in almost all organisms and which sometimes contains operon structures in bacterial genomes. Gluconeogenesis is a synthesis pathway of glucose from noncarbohydrate precursors. It is essentially a reversal of glycolysis with minor variations of alternative paths.

Glycolysis (Embden-Meyerhof pathway), glucose => pyruvate (module M00001, partly present):
1) alpha-D-Glucose => alpha-D-Glucose 6-phosphate. ATP + alpha-D-Glucose <=> ADP + alpha-D-Glucose 6-phosphate (R01786, EC 2.7.1.2). Catalysed by glucokinase: UCH007_00470.
2) alpha-D-Glucose 6-phosphate <=> D-Fructose 6-phosphate (R13199, EC 5.3.1.9). Catalysed by glucose/mannose-6-phosphate isomerase: UCH007_04370.
3) D-Fructose 6-phosphate => D-Fructose 1,6-bisphosphate. ATP + D-Fructose 6-phosphate <=> ADP + D-Fructose 1,6-bisphosphate (R00756, EC 2.7.1.11). Catalysed by 6-phosphofructokinase 2: fruK (UCH007_11090).
4) D-Fructose 1,6-bisphosphate <=> Glycerone phosphate + D-Glyceraldehyde 3-phosphate (R01068, EC 4.1.2.13). Catalysed by fructose 1,6-bisphosphate aldolase/phosphatase: UCH007_09730.
5) Glycerone phosphate <=> D-Glyceraldehyde 3-phosphate. D-Glyceraldehyde 3-phosphate <=> Glycerone phosphate (R01015, EC 5.3.1.1). Catalysed by triosephosphate isomerase (TIM): tpiA (UCH007_06190).
6) D-Glyceraldehyde 3-phosphate <=> 3-Phospho-D-glyceroyl phosphate. D-Glyceraldehyde 3-phosphate + Orthophosphate + NAD+ <=> 3-Phospho-D-glyceroyl phosphate + NADH + H+ (R01061, EC 1.2.1.12). Catalysed by glyceraldehyde 3-phosphate dehydrogenase (phosphorylating): gapA (UCH007_05150).
7) 3-Phospho-D-glyceroyl phosphate <=> 3-Phospho-D-glycerate. ATP + 3-Phospho-D-glycerate <=> ADP + 3-Phospho-D-glyceroyl phosphate (R01512, EC 2.7.2.3). Catalysed by phosphoglycerate kinase: pgk (UCH007_06210).
8) 3-Phospho-D-glycerate <=> 2-Phospho-D-glycerate. 2-Phospho-D-glycerate <=> 3-Phospho-D-glycerate (R01518, EC 5.4.2.12). Catalysed by 2,3-bisphosphoglycerate-independent phosphoglycerate mutase: apgM (UCH007_06200), UCH007_15030.
9) 2-Phospho-D-glycerate <=> Phosphoenolpyruvate. 2-Phospho-D-glycerate <=> Phosphoenolpyruvate + H2O (R00658, EC 4.2.1.11). Catalysed by enolase 1/2/3: eno (UCH007_05170).
10) Phosphoenolpyruvate => Pyruvate. Reaction R00200. No gene is listed for this step.

Further reactions:
D-Fructose 1,6-bisphosphate => D-Fructose 6-phosphate. D-Fructose 1,6-bisphosphate + H2O <=> D-Fructose 6-phosphate + Orthophosphate (R00762, EC 3.1.3.11). Catalysed by fructose 1,6-bisphosphate aldolase/phosphatase: UCH007_09730.
Pyruvate <=> Acetyl-CoA. 2 Reduced ferredoxin + Acetyl-CoA + CO2 + 2 H+ <=> 2 Oxidized ferredoxin + Pyruvate + CoA (R01196, EC 1.2.7.1). Catalysed by pyruvate ferredoxin oxidoreductase alpha subunit: porA (UCH007_06060); pyruvate ferredoxin oxidoreductase beta subunit: porB (UCH007_06070); pyruvate ferredoxin oxidoreductase delta subunit: porD (UCH007_06050); pyruvate ferredoxin oxidoreductase gamma subunit: porC (UCH007_06040).
beta-D-Glucose => beta-D-Glucose 6-phosphate. ATP + beta-D-Glucose <=> ADP + beta-D-Glucose 6-phosphate (R01600, EC 2.7.1.2). Catalysed by glucokinase: UCH007_00470.
alpha-D-Glucose 6-phosphate <=> beta-D-Glucose 6-phosphate (R02739, EC 5.3.1.9). Catalysed by glucose/mannose-6-phosphate isomerase: UCH007_04370.
alpha-D-Glucose 6-phosphate <=> beta-D-Fructose 6-phosphate (R02740, EC 5.3.1.9). Catalysed by glucose/mannose-6-phosphate isomerase: UCH007_04370.
Pyruvate <=> Phosphoenolpyruvate. ATP + Pyruvate + H2O <=> AMP + Phosphoenolpyruvate + Orthophosphate (R00199, EC 2.7.9.2). Catalysed by pyruvate, water dikinase: ppsA (UCH007_04810).
Acetate => Acetyl-CoA. ATP + Acetate + CoA <=> AMP + Diphosphate + Acetyl-CoA (R00235, EC 6.2.1.1). Catalysed by acetyl-CoA synthetase: acsA (UCH007_09580).

Compounds on the reference map, across all species:
Pyruvate; Acetyl-CoA; D-Glucose; Acetate; Oxaloacetate; Thiamin diphosphate; Phosphoenolpyruvate; Acetaldehyde; D-Fructose 6-phosphate; D-Glucose 1-phosphate; Glycerone phosphate; D-Glyceraldehyde 3-phosphate; (S)-Lactate; 3-Phospho-D-glycerate; beta-D-Glucose; 3-Phospho-D-glyceroyl phosphate; alpha-D-Glucose; D-Fructose 1,6-bisphosphate; Ethanol; 2-Phospho-D-glycerate; alpha-D-Glucose 6-phosphate; 2,3-Bisphospho-D-glycerate; beta-D-Glucose 6-phosphate; Salicin; 2-(alpha-Hydroxyethyl)thiamine diphosphate; Arbutin; Arbutin 6-phosphate; Salicin 6-phosphate; Enzyme N6-(lipoyl)lysine; Enzyme N6-(dihydrolipoyl)lysine; [Dihydrolipoyllysine-residue acetyltransferase] S-acetyldihydrolipoyllysine

Modules complete in this genome:
Pyruvate oxidation, pyruvate => acetyl-CoA (M00307)

Related pathways:
Citrate cycle (TCA cycle); Pentose phosphate pathway; Starch and sucrose metabolism; Pyruvate metabolism; Propanoate metabolism; Carbon fixation by Calvin cycle
